Organism: Asparagus officinalis
Source: MapMan bin assignment (PLAZA 5.0)

Protein factor (1):
evm.TU.AsparagusV1_08.3196.V1.1

Protein factor (1):
evm.TU.AsparagusV1_07.3569.V1.1

Protein factor (1):
evm.TU.AsparagusV1_05.2092.V1.1

MapMan bin: RNA processing > pre-mRNA splicing > U2-type-intron-specific major spliceosome > U4/U6 U5 small nuclear ribonucleoprotein particle (snRNP)
Identifier: 16.2.1.5
Parent bin: RNA processing > pre-mRNA splicing > U2-type-intron-specific major spliceosome
Child terms with annotated genes: RNA processing > pre-mRNA splicing > U2-type-intron-specific major spliceosome > U4/U6 U5 small nuclear ribonucleoprotein particle (snRNP) > protein factor (SNU23) (1); RNA processing > pre-mRNA splicing > U2-type-intron-specific major spliceosome > U4/U6 U5 small nuclear ribonucleoprotein particle (snRNP) > protein factor (PRPF3) (1); RNA processing > pre-mRNA splicing > U2-type-intron-specific major spliceosome > U4/U6 U5 small nuclear ribonucleoprotein particle (snRNP) > protein factor (USP39) (1)
